# Citrate cycle (TCA cycle) - Woeseia oceani
KEGG pathway woc00020
Organism: Woeseia oceani (Prokaryotes > Bacteria > other Gammaproteobacteria > Woeseia)
Genes are placed on KEGG's reference pathway by orthology. The organism may not use every step.
Class: Metabolism > Carbohydrate metabolism

Citrate cycle (TCA cycle, Krebs cycle) (module M00009, complete in this genome)
(1) Acetyl-CoA + Oxaloacetate <=> Citrate. Citrate + CoA <=> Acetyl-CoA + H2O + Oxaloacetate (R00351, EC 2.3.3.1). Catalysed by citrate synthase: BA177_17925.
(2) Citrate <=> Isocitrate. Citrate <=> cis-Aconitate + H2O (R01325, EC 4.2.1.3). Catalysed by aconitate hydratase: BA177_08890. Then: Isocitrate <=> cis-Aconitate + H2O (R01900, EC 4.2.1.3). Catalysed by aconitate hydratase: BA177_08890. Alternatively: Citrate <=> Isocitrate (R01324, EC 4.2.1.3). Catalysed by aconitate hydratase: BA177_08890.
(3) Isocitrate => 2-Oxoglutarate. Isocitrate + NADP+ <=> Oxalosuccinate + NADPH + H+ (R01899, EC 1.1.1.42). Catalysed by isocitrate dehydrogenase: BA177_11495, BA177_08985. Then: Oxalosuccinate <=> 2-Oxoglutarate + CO2 (R00268, EC 1.1.1.42). Catalysed by isocitrate dehydrogenase: BA177_11495, BA177_08985. Alternatively: Isocitrate + NADP+ <=> 2-Oxoglutarate + CO2 + NADPH + H+ (R00267, EC 1.1.1.42). Catalysed by isocitrate dehydrogenase: BA177_11495, BA177_08985.
(4) 2-Oxoglutarate + Enzyme N6-(lipoyl)lysine => [Dihydrolipoyllysine-residue succinyltransferase] S-succinyldihydrolipoyllysine. 2-Oxoglutarate + Thiamin diphosphate <=> 3-Carboxy-1-hydroxypropyl-ThPP + CO2 (R00621, EC 1.2.4.2). Catalysed by 2-oxoglutarate dehydrogenase E1 component: BA177_08755. Then: 3-Carboxy-1-hydroxypropyl-ThPP + Enzyme N6-(lipoyl)lysine <=> [Dihydrolipoyllysine-residue succinyltransferase] S-succinyldihydrolipoyllysine + Thiamin diphosphate (R03316, EC 1.2.4.2). Catalysed by 2-oxoglutarate dehydrogenase E1 component: BA177_08755. Alternatively: 2-Oxoglutarate + Enzyme N6-(lipoyl)lysine <=> [Dihydrolipoyllysine-residue succinyltransferase] S-succinyldihydrolipoyllysine + CO2 (R01700, EC 1.2.4.2). Catalysed by 2-oxoglutarate dehydrogenase E1 component: BA177_08755.
(5) [Dihydrolipoyllysine-residue succinyltransferase] S-succinyldihydrolipoyllysine <=> Succinyl-CoA + Enzyme N6-(dihydrolipoyl)lysine. Succinyl-CoA + Enzyme N6-(dihydrolipoyl)lysine <=> CoA + [Dihydrolipoyllysine-residue succinyltransferase] S-succinyldihydrolipoyllysine (R02570, EC 2.3.1.61). Catalysed by 2-oxoglutarate dehydrogenase E2 component (dihydrolipoamide succinyltransferase): BA177_08760.
(6) Enzyme N6-(dihydrolipoyl)lysine <=> Enzyme N6-(lipoyl)lysine. Enzyme N6-(dihydrolipoyl)lysine + NAD+ <=> Enzyme N6-(lipoyl)lysine + NADH + H+ (R07618, EC 1.8.1.4). Catalysed by dihydrolipoyl dehydrogenase: BA177_08765, BA177_11205.
  Alternative to steps 4-5: 2-Oxoglutarate <=> Succinyl-CoA. 2 Reduced ferredoxin + Succinyl-CoA + CO2 + 2 H+ <=> 2 Oxidized ferredoxin + 2-Oxoglutarate + CoA (R01197, EC 1.2.7.11, 1.2.7.3). Catalysed by 2-oxoglutarate/2-oxoacid ferredoxin oxidoreductase subunit alpha: BA177_02475; 2-oxoglutarate/2-oxoacid ferredoxin oxidoreductase subunit beta: BA177_02480.
(7) Succinyl-CoA <=> Succinate. ATP + Succinate + CoA <=> ADP + Orthophosphate + Succinyl-CoA (R00405, EC 6.2.1.5). Catalysed by succinyl-CoA synthetase alpha subunit: BA177_14045; succinyl-CoA synthetase beta subunit: BA177_14050.
(8) Succinate <=> Fumarate. Quinone + Succinate <=> Hydroquinone + Fumarate (R02164, EC 1.3.5.1). Catalysed by succinate dehydrogenase flavoprotein subunit: BA177_07735; succinate dehydrogenase iron-sulfur subunit: BA177_07740; succinate dehydrogenase cytochrome b subunit: BA177_07725; succinate dehydrogenase membrane anchor subunit: BA177_07730.
(9) Fumarate <=> (S)-Malate. (S)-Malate <=> Fumarate + H2O (R01082, EC 4.2.1.2). Catalysed by fumarate hydratase, class II: aspA (BA177_08915).
(10) (S)-Malate <=> Oxaloacetate. (S)-Malate + NAD+ <=> Oxaloacetate + NADH + H+ (R00342, EC 1.1.1.37). Catalysed by malate dehydrogenase: BA177_02310.

Pyruvate oxidation, pyruvate => acetyl-CoA (module M00307, complete in this genome)
(1) Pyruvate + Thiamin diphosphate => 2-(alpha-Hydroxyethyl)thiamine diphosphate. Pyruvate + Thiamin diphosphate <=> 2-(alpha-Hydroxyethyl)thiamine diphosphate + CO2 (R00014, EC 1.2.4.1). Catalysed by pyruvate dehydrogenase E1 component: BA177_11215.
(2) 2-(alpha-Hydroxyethyl)thiamine diphosphate + Enzyme N6-(lipoyl)lysine <=> [Dihydrolipoyllysine-residue acetyltransferase] S-acetyldihydrolipoyllysine + Thiamin diphosphate (R03270, EC 1.2.4.1). Catalysed by pyruvate dehydrogenase E1 component: BA177_11215.
(3) [Dihydrolipoyllysine-residue acetyltransferase] S-acetyldihydrolipoyllysine <=> Acetyl-CoA + Enzyme N6-(dihydrolipoyl)lysine. Acetyl-CoA + Enzyme N6-(dihydrolipoyl)lysine <=> CoA + [Dihydrolipoyllysine-residue acetyltransferase] S-acetyldihydrolipoyllysine (R02569, EC 2.3.1.12). Catalysed by pyruvate dehydrogenase E2 component (dihydrolipoyllysine-residue acetyltransferase): BA177_11210.
  Alternative to steps 1-3: Pyruvate => Acetyl-CoA. Pyruvate + CoA + NAD+ <=> Acetyl-CoA + CO2 + NADH + H+ (R00209, EC 1.2.1.104). Catalysed by pyruvate dehydrogenase E1 component: BA177_11215; dihydrolipoyl dehydrogenase: BA177_08765, BA177_11205; pyruvate dehydrogenase E2 component (dihydrolipoyllysine-residue acetyltransferase): BA177_11210. Alternatively: 2 Reduced ferredoxin + Acetyl-CoA + CO2 + 2 H+ <=> 2 Oxidized ferredoxin + Pyruvate + CoA (R01196, EC 1.2.7.11). Catalysed by 2-oxoglutarate/2-oxoacid ferredoxin oxidoreductase subunit alpha: BA177_02475; 2-oxoglutarate/2-oxoacid ferredoxin oxidoreductase subunit beta: BA177_02480.
(4) Enzyme N6-(dihydrolipoyl)lysine <=> Enzyme N6-(lipoyl)lysine. Reaction R07618 (BA177_08765, BA177_11205), as in step 6 of module M00009.

Further reactions
  Oxaloacetate => Phosphoenolpyruvate. GTP + Oxaloacetate <=> GDP + Phosphoenolpyruvate + CO2 (R00431, EC 4.1.1.32). Catalysed by phosphoenolpyruvate carboxykinase (GTP): BA177_07215.
  Oxaloacetate => Phosphoenolpyruvate. ITP + Oxaloacetate <=> IDP + Phosphoenolpyruvate + CO2 (R00726, EC 4.1.1.32). Catalysed by phosphoenolpyruvate carboxykinase (GTP): BA177_07215.
  Pyruvate => Oxaloacetate. ATP + Pyruvate + HCO3- <=> ADP + Orthophosphate + Oxaloacetate (R00344, EC 6.4.1.1). Catalysed by pyruvate carboxylase: BA177_11415.

Modules complete in this genome
  Citrate cycle, first carbon oxidation, oxaloacetate => 2-oxoglutarate (M00010)
  Citrate cycle, second carbon oxidation, 2-oxoglutarate => oxaloacetate (M00011)
  Citrate cycle (TCA cycle, Krebs cycle) (M00009)
  Pyruvate oxidation, pyruvate => acetyl-CoA (M00307)
  Methylcitrate cycle (M00982)
